EMBL GEMs Bacillus kribbensis DSM 17871: Nucleotide Metabolism
Organism: Bacillus kribbensis DSM 17871
3 reactions and 3 genes.
The model file names no subsystems; reactions are grouped by the subsystem or pathway that their identifiers have in BiGG, VMH, KEGG or MetaCyc, so a group may be only a fragment of its pathway.

reaction | equation | compartment | EC | gene rule | PMID
Adenylate kinase (Inorganic triphosphate) | AMP + Inorganic triphosphate <-> ADP + Diphosphate | cytosol | 2.7.4.3 | WP_026693342.1 | -
CTP synthase  NH3 | ATP + Ammonium + UTP -> ADP + CTP + 2 H+ + Phosphate | cytosol | 6.3.4.2 | WP_026695972.1 | -
5-Methylcytosine aminohydrolase | H+ + H2O + 5-Methylcytosine <-> Ammonium + Thymine | cytosol | 3.5.4.1 | WP_035322401.1 | -

Genes: WP_026693342.1, WP_026695972.1, WP_035322401.1